Organism: Gossypium laxum. Proteins placed by automatic annotation (unreviewed entries).

Member: peptidylprolyl isomerase (EC 5.2.1.8). Genes: Golax_025590 (A0A7J9B2A7)
  [protein]-peptidylproline (omega=180) = [protein]-peptidylproline (omega=0) [RHEA:16237]
Other members. Genes: Golax_015951 (A0A7J8YVN9), Golax_015856 (A0A7J8YW27), Golax_015710 (A0A7J8YW95), Golax_015776 (A0A7J8YWF7), Golax_016316 (A0A7J8YWQ7), Golax_016396 (A0A7J8YX05), Golax_016331 (A0A7J8YX20), Golax_016468 (A0A7J8YXA8), Golax_016443 (A0A7J8YXU3), Golax_016678 (A0A7J8YY18), Golax_016304 (A0A7J8YY24), Golax_016730 (A0A7J8YY48), Golax_016677 (A0A7J8YYL1), Golax_016944 (A0A7J8YYV6), Golax_017041 (A0A7J8YZ25), Golax_017234 (A0A7J8YZT8), Golax_017433 (A0A7J8Z076), Golax_016978 (A0A7J8Z0A6), Golax_017463 (A0A7J8Z0B0), Golax_017068 (A0A7J8Z0K4), Golax_017687 (A0A7J8Z0Z0), Golax_017200 (A0A7J8Z106), Golax_017873 (A0A7J8Z1I3), Golax_017427 (A0A7J8Z1R0), Golax_017970 (A0A7J8Z1V9), Golax_018067 (A0A7J8Z285), Golax_017896 (A0A7J8Z2A7), Golax_017981 (A0A7J8Z2L4), Golax_018266 (A0A7J8Z2R4), Golax_018051 (A0A7J8Z2T0), Golax_018262 (A0A7J8Z2U3), Golax_018431 (A0A7J8Z3C2), Golax_018469 (A0A7J8Z3L7), Golax_018611 (A0A7J8Z3S8), Golax_018568 (A0A7J8Z3T1), Golax_018347 (A0A7J8Z3T3), Golax_018660 (A0A7J8Z3W5), Golax_018718 (A0A7J8Z484), Golax_018495 (A0A7J8Z4A3), Golax_018349 (A0A7J8Z4C6), Golax_018791 (A0A7J8Z4M1), Golax_018933 (A0A7J8Z4R4), Golax_019048 (A0A7J8Z535), Golax_019109 (A0A7J8Z587), Golax_018916 (A0A7J8Z5H2), Golax_018741 (A0A7J8Z5I9), Golax_019212 (A0A7J8Z5J8), Golax_019170 (A0A7J8Z5K8), Golax_019169 (A0A7J8Z5M6), Golax_019473 (A0A7J8Z6D2), Golax_018982 (A0A7J8Z6P3), Golax_019116 (A0A7J8Z6Q2), Golax_019091 (A0A7J8Z707), Golax_019111 (A0A7J8Z720), Golax_019158 (A0A7J8Z770), Golax_019224 (A0A7J8Z7D8), Golax_019962 (A0A7J8Z825), Golax_020074 (A0A7J8Z886), Golax_020075 (A0A7J8Z8C7), Golax_020136 (A0A7J8Z8K9), Golax_020070 (A0A7J8Z939), Golax_020008 (A0A7J8Z9K7), Golax_023687 (A0A7J8Z9T9), Golax_023890 (A0A7J8ZAD4), Golax_023747 (A0A7J8ZAK5), Golax_024169 (A0A7J8ZB93), Golax_024009 (A0A7J8ZBE9), Golax_024489 (A0A7J8ZC78), Golax_024358 (A0A7J8ZCH9), Golax_024541 (A0A7J8ZD07), Golax_024880 (A0A7J8ZDM0), Golax_024991 (A0A7J8ZDR7), Golax_024994 (A0A7J8ZDR8), Golax_024934 (A0A7J8ZDT1), Golax_025056 (A0A7J8ZE73), Golax_025209 (A0A7J8ZEM9), Golax_025327 (A0A7J8ZES2), Golax_024873 (A0A7J8ZET3), Golax_009669 (A0A7J8ZEU8), Golax_009795 (A0A7J8ZF87), Golax_009869 (A0A7J8ZG71), Golax_010067 (A0A7J8ZGA3), Golax_025284 (A0A7J8ZGC7), Golax_010127 (A0A7J8ZGZ5), Golax_010017 (A0A7J8ZHK5), Golax_010692 (A0A7J8ZI51), Golax_010589 (A0A7J8ZIE3), Golax_010795 (A0A7J8ZIF8), Golax_010752 (A0A7J8ZII3), Golax_010904 (A0A7J8ZIU6), Golax_010934 (A0A7J8ZIW6), Golax_010987 (A0A7J8ZJ22), Golax_010971 (A0A7J8ZJE9), Golax_011108 (A0A7J8ZJK4), Golax_011141 (A0A7J8ZJL1), Golax_011060 (A0A7J8ZJY1), Golax_011304 (A0A7J8ZK64), Golax_011435 (A0A7J8ZKE2), Golax_011402 (A0A7J8ZKG0), Golax_011271 (A0A7J8ZKL4), Golax_011930 (A0A7J8ZM02), Golax_011939 (A0A7J8ZM09), Golax_012091 (A0A7J8ZML8), Golax_012124 (A0A7J8ZMQ7), Golax_012163 (A0A7J8ZMR6), Golax_012230 (A0A7J8ZMZ9), Golax_012092 (A0A7J8ZN52), Golax_012295 (A0A7J8ZN55), Golax_012333 (A0A7J8ZNC6), Golax_012332 (A0A7J8ZNQ7), Golax_012026 (A0A7J8ZNU4), Golax_012495 (A0A7J8ZNV6), Golax_012122 (A0A7J8ZP45), Golax_012494 (A0A7J8ZP69), Golax_012617 (A0A7J8ZP89), Golax_012692 (A0A7J8ZPC0), Golax_012685 (A0A7J8ZPM2), Golax_012723 (A0A7J8ZPR1), Golax_012921 (A0A7J8ZQH5), Golax_012675 (A0A7J8ZQP5), Golax_013021 (A0A7J8ZQP9), Golax_013249 (A0A7J8ZR21), Golax_013280 (A0A7J8ZR63), Golax_013392 (A0A7J8ZRI5), Golax_012967 (A0A7J8ZRN4), Golax_013337 (A0A7J8ZRQ4), Golax_013567 (A0A7J8ZRY7), Golax_013626 (A0A7J8ZS84), Golax_013785 (A0A7J8ZSQ3), Golax_013873 (A0A7J8ZSY2), Golax_013875 (A0A7J8ZT09), Golax_013919 (A0A7J8ZT29), Golax_014110 (A0A7J8ZTR8), Golax_014139 (A0A7J8ZTU0), Golax_014093 (A0A7J8ZTV7), Golax_014267 (A0A7J8ZU70), Golax_014218 (A0A7J8ZUA8), Golax_013943 (A0A7J8ZUP3), Golax_014298 (A0A7J8ZUP9), Golax_014426 (A0A7J8ZUQ3), Golax_014582 (A0A7J8ZV60), Golax_014172 (A0A7J8ZVD6), Golax_014714 (A0A7J8ZVK8), Golax_014744 (A0A7J8ZVM5), Golax_014739 (A0A7J8ZVQ7), Golax_014297 (A0A7J8ZVS6), Golax_014730 (A0A7J8ZVY6), Golax_014924 (A0A7J8ZW70), Golax_014474 (A0A7J8ZW92), Golax_014990 (A0A7J8ZXW1), Golax_015564 (A0A7J8ZY65), Golax_004742 (A0A7J8ZYJ4), Golax_004782 (A0A7J8ZYP6), Golax_004919 (A0A7J8ZZ62), Golax_004918 (A0A7J8ZZA4), Golax_005138 (A0A7J8ZZY4), Golax_005242 (A0A7J9A041), Golax_005213 (A0A7J9A065), Golax_004878 (A0A7J9A0E8), Golax_005544 (A0A7J9A122), Golax_005701 (A0A7J9A1I6), Golax_005288 (A0A7J9A1L8), Golax_005742 (A0A7J9A1N7), Golax_005564 (A0A7J9A1R2), Golax_005835 (A0A7J9A1X3), Golax_005885 (A0A7J9A270), Golax_006301 (A0A7J9A3E6), Golax_006189 (A0A7J9A3J9), Golax_006414 (A0A7J9A3Q1), Golax_006296 (A0A7J9A3W3), Golax_006520 (A0A7J9A414), Golax_006201 (A0A7J9A4H9), Golax_006736 (A0A7J9A4K7), Golax_006754 (A0A7J9A4R8), Golax_006771 (A0A7J9A4T6), Golax_006832 (A0A7J9A4Z6), Golax_006454 (A0A7J9A5A9), Golax_006459 (A0A7J9A5D5), Golax_006483 (A0A7J9A5D9), Golax_007067 (A0A7J9A5L1), Golax_007240 (A0A7J9A682), Golax_007325 (A0A7J9A6K9), Golax_007380 (A0A7J9A6R0), Golax_007495 (A0A7J9A6Z1), Golax_007433 (A0A7J9A7D9), Golax_007184 (A0A7J9A7K4), Golax_007837 (A0A7J9A804), Golax_007843 (A0A7J9A827), Golax_007856 (A0A7J9A828), Golax_007836 (A0A7J9A889), Golax_007988 (A0A7J9A8G1), Golax_008027 (A0A7J9A8T7), Golax_007844 (A0A7J9A9L8), Golax_008390 (A0A7J9A9N8), Golax_008419 (A0A7J9A9S9), Golax_008710 (A0A7J9AAQ5), Golax_008723 (A0A7J9AAS9), Golax_008837 (A0A7J9AB46), Golax_009063 (A0A7J9AC09), Golax_008760 (A0A7J9ACE9), Golax_009281 (A0A7J9ACK9), Golax_009315 (A0A7J9ACN1), Golax_009314 (A0A7J9ACT5), Golax_009196 (A0A7J9ACT9), Golax_009421 (A0A7J9ACZ8), Golax_009461 (A0A7J9AD40), Golax_002869 (A0A7J9ADL8), Golax_009623 (A0A7J9ADM0), Golax_002935 (A0A7J9ADY0), Golax_003006 (A0A7J9AE11), Golax_003050 (A0A7J9AE97), Golax_003401 (A0A7J9AFI0), Golax_003482 (A0A7J9AFI6), Golax_003656 (A0A7J9AG42), Golax_003955 (A0A7J9AHA8), Golax_003597 (A0A7J9AHM7), Golax_004203 (A0A7J9AHT2), Golax_004225 (A0A7J9AI37), Golax_020806 (A0A7J9AJ30), Golax_020811 (A0A7J9AJD1), Golax_020865 (A0A7J9AJD8), Golax_020927 (A0A7J9AJS0), Golax_021014 (A0A7J9AJT5), Golax_021040 (A0A7J9AJU4), Golax_021041 (A0A7J9AJX1), Golax_021180 (A0A7J9AK60), Golax_004450 (A0A7J9AKF4), Golax_004490 (A0A7J9AKJ7), Golax_021403 (A0A7J9AKX0), Golax_021431 (A0A7J9AMY7), Golax_022086 (A0A7J9AN33), Golax_022079 (A0A7J9AN97), Golax_022108 (A0A7J9AND1), Golax_022210 (A0A7J9ANP9), Golax_022316 (A0A7J9ANS8), Golax_022405 (A0A7J9AP28), Golax_022330 (A0A7J9AP80), Golax_001836 (A0A7J9APF4), Golax_001846 (A0A7J9APG2), Golax_001907 (A0A7J9APM6), Golax_001908 (A0A7J9APM8), Golax_001918 (A0A7J9APN7), Golax_001911 (A0A7J9APR7), Golax_001910 (A0A7J9AQ26), Golax_001912 (A0A7J9AQ58), Golax_002221 (A0A7J9AQJ7), Golax_002379 (A0A7J9AR43), Golax_001909 (A0A7J9ARJ7), Golax_002564 (A0A7J9ARP1), Golax_002589 (A0A7J9ART5), Golax_002641 (A0A7J9AS79), Golax_000119 (A0A7J9ASJ7), Golax_000154 (A0A7J9ASR8), Golax_000171 (A0A7J9ASU3), Golax_000222 (A0A7J9ASW9), Golax_000122 (A0A7J9AT03), Golax_000279 (A0A7J9AT40), Golax_000325 (A0A7J9AT97), Golax_002647 (A0A7J9ATR8), Golax_000393 (A0A7J9ATS7), Golax_000665 (A0A7J9AUD0), Golax_000351 (A0A7J9AVC4), Golax_001307 (A0A7J9AWC8), Golax_001328 (A0A7J9AWG8), Golax_001218 (A0A7J9AWI8), Golax_000810 (A0A7J9AWP1), Golax_001633 (A0A7J9AXD1), Golax_001710 (A0A7J9AXM7), Golax_001712 (A0A7J9AXM9), Golax_001713 (A0A7J9AXT4), Golax_023218 (A0A7J9AXU6), Golax_004655 (A0A7J9AY67), Golax_001671 (A0A7J9AZC6), Golax_025337 (A0A7J9B0N8), Golax_022959 (A0A7J9B0T7), Golax_004530 (A0A7J9B1I5), Golax_025768 (A0A7J9B1Y8), Golax_025694 (A0A7J9B2H2), Golax_025422 (A0A7J9B2K3), Golax_023448 (A0A7J9B2L7), Golax_020401 (A0A7J9B2N1), Golax_020432 (A0A7J9B300), Golax_025485 (A0A7J9B366), Golax_020642 (A0A7J9B3V6), Golax_022593 (A0A7J9B435), Golax_023358 (A0A7J9B4B8), Golax_000091 (A0A7J9B4D3), Golax_025734 (A0A7J9B4K1), Golax_023051 (A0A7J9B5N9), Golax_022511 (A0A7J9B5Y4), Golax_022973 (A0A7J9B659), Golax_025351 (A0A7J9B668)

Pathway: protein ubiquitination (protein modification) in Gossypium laxum.
